# Propanoate metabolism - Acetobacter vaccinii
KEGG pathway acek00640
Organism: Acetobacter vaccinii (Prokaryotes > Bacteria > Alphaproteobacteria > Acetobacter)
Projected from a reference pathway through KEGG orthologs, so not all of it need apply to this organism.
Only part of this genome's gene assignments is listed here.
Class: Metabolism > Carbohydrate metabolism

Reactions:
  Oxaloacetate + Propanoyl-CoA <=> 2-Methylcitrate. 2-Methylcitrate + CoA <=> Propanoyl-CoA + Oxaloacetate + H2O (R00931, EC 2.3.3.5). Catalysed by 2-methylcitrate synthase: prpC (FLP30_07390).
  (Z)-But-2-ene-1,2,3-tricarboxylate <=> (2S,3R)-3-Hydroxybutane-1,2,3-tricarboxylate. (2S,3R)-3-Hydroxybutane-1,2,3-tricarboxylate <=> (Z)-But-2-ene-1,2,3-tricarboxylate + H2O (R04425, EC 4.2.1.99). Catalysed by aconitate hydratase 2 / 2-methylisocitrate dehydratase: FLP30_11125; aconitate hydratase A / 2-methylisocitrate dehydratase: acnA (FLP30_05440).
  (2S,3R)-3-Hydroxybutane-1,2,3-tricarboxylate <=> Succinate. (2S,3R)-3-Hydroxybutane-1,2,3-tricarboxylate <=> Pyruvate + Succinate (R00409, EC 4.1.3.30). Catalysed by methylisocitrate lyase: prpB (FLP30_07395).
  Propanoyl-CoA <=> Propionyladenylate. Propionyladenylate + CoA <=> AMP + Propanoyl-CoA (R00926, EC 6.2.1.1). Catalysed by acetyl-CoA synthetase: acs (FLP30_01565), acs (FLP30_07400).
  Propionyladenylate <=> Propanoate. ATP + Propanoate <=> Diphosphate + Propionyladenylate (R01354, EC 6.2.1.1). Catalysed by acetyl-CoA synthetase: acs.
  Propanoyl phosphate <=> Propanoyl-CoA. Propanoyl-CoA + Orthophosphate <=> Propanoyl phosphate + CoA (R00921, EC 2.3.1.8). Catalysed by phosphate acetyltransferase: FLP30_02710.
  Propanoate <=> Propanoyl phosphate. ATP + Propanoate <=> ADP + Propanoyl phosphate (R01353, EC 2.7.2.1). Catalysed by acetate kinase: FLP30_07730.
  beta-Alanine <=> 3-Oxopropanoate. beta-Alanine + 2-Oxoglutarate <=> 3-Oxopropanoate + L-Glutamate (R00908, EC 2.6.1.19). Catalysed by 4-aminobutyrate aminotransferase / (S)-3-amino-2-methylpropionate transaminase / 5-aminovalerate transaminase: gabT (FLP30_05370).
  Acetyl-CoA => Malonyl-CoA. ATP + Acetyl-CoA + HCO3- <=> ADP + Orthophosphate + Malonyl-CoA (R00742, EC 6.4.1.2). Catalysed by acetyl-CoA carboxylase, biotin carboxylase subunit: accC (FLP30_05395); acetyl-CoA carboxylase carboxyl transferase subunit beta: FLP30_04835; acetyl-CoA carboxylase biotin carboxyl carrier protein: accB (FLP30_05400).
  Methylglyoxal => Hydroxyacetone. Methylglyoxal + NADPH + H+ <=> Hydroxyacetone + NADP+ (R02528, EC 1.1.1.-). Catalysed by NADP-dependent alcohol dehydrogenase: FLP30_05565.

Modules complete in this genome:
  Methylcitrate cycle (M00982)
